Organism: Zostera marina
Source: MapMan bin assignment (PLAZA 5.0)

Genes assigned to this bin (2):
- Zosma06g02620
- Zosma02g04850

MapMan bin: RNA processing > RNA surveillance > exosome complex > EXO9 core complex > component RRP45
Identifier: 16.4.1.1.5
Parent bin: RNA processing > RNA surveillance > exosome complex > EXO9 core complex
